External stimuli response > virus > tobamovirus multiplication > small GTPase (ARL8)
Solanum tuberosum, MapMan bin assignment (PLAZA 5.0)

Identifier: 26.11.2.4
Parent bin: External stimuli response > virus > tobamovirus multiplication

Genes assigned to this bin (4):
- LOC102597869 (ADP-ribosylation factor-like protein 8A)
- LOC102592088 (ADP-ribosylation factor-like protein 8A)
- LOC102588003 (ADP-ribosylation factor-like protein 8A)
- LOC102579613 (ADP-ribosylation factor-like protein 8B)
